One subsystem of EMBL GEMs Actinomadura formosensis NBRC 14204, a genome-scale metabolic model of Actinomadura formosensis NBRC 14204: 6 reactions and 4 genes.
The model file names no subsystems; reactions are grouped by the subsystem or pathway that their identifiers have in BiGG, VMH, KEGG or MetaCyc, so a group may be only a fragment of its pathway.

reaction | equation | compartment | EC | gene rule | PMID
Acyl Carrier Protein Synthase | CoA + H2O → 2 H+ + Pantetheine 4'-phosphate + Adenosine 3',5'-bisphosphate | cytosol | 3.6.1.- | WP_084262723.1 | -
Hydroxymethylpyrimidine kinase (CTP) | 4-Amino-5-hydroxymethyl-2-methylpyrimidine + CTP → 4-Amino-2-methyl-5-phosphomethylpyrimidine + CDP + H+ | cytosol | - | WP_067793774.1 | -
Hydroxymethylpyrimidine kinase (UTP) | 4-Amino-5-hydroxymethyl-2-methylpyrimidine + UTP → 4-Amino-2-methyl-5-phosphomethylpyrimidine + H+ + UDP | cytosol | - | WP_067793774.1 | -
Hydroxymethylpyrimidine kinase (GTP) | 4-Amino-5-hydroxymethyl-2-methylpyrimidine + GTP → 4-Amino-2-methyl-5-phosphomethylpyrimidine + GDP + H+ | cytosol | - | WP_067793774.1 | -
2C-methyl-D-erythritol 2,4 cyclodiphosphate dehydratase | 2-C-methyl-D-erythritol 2,4-cyclodiphosphate + H+ + Ferredoxin (reduced form 4:2) → 1-hydroxy-2-methyl-2-(E)-butenyl 4-diphosphate + H2O + Ferredoxin (oxidized form 4:2) | cytosol | - | WP_067800511.1 | -
Phosphopantothenate-cysteine ligase | D-4'-Phosphopantothenate + CTP + L-Cysteine → N-((R)-4-Phosphopantothenoyl)-L-cysteine + CDP + H+ + Phosphate | cytosol | 6.3.2.5 | WP_067795095.1 | -

Genes: WP_084262723.1, WP_067793774.1, WP_067800511.1, WP_067795095.1

Subsystem: Vitamins and Cofactor Biosynthesis